# ASIL2 targets

Organism: Arabidopsis thaliana
Source: PlantRegMap
Method: promoter scan with the factor's binding motif, no further support

Genes with the motif in their promoter (1060):
AT4G18580, SMZ, ELF3, AT5G50830, AT2G46995, AAC3, AT2G24550, ABCG34, AT1G36745, HINT4, AT1G55390, AT4G23040, XIC, CYP98A8, AT2G04390, AT5G26770, WYR, EMB2083, EMP1, AT1G19460, CYP76C7, DPMS1, AT3G50720, AT2G06166, CYP72A7,
EMB2795, STN7, AT5G06360, AT4G18590, AT2G20930, AT3G17626, HPA1, AT5G25070, DI19, NTMC2T2.1, ORC6, AT2G23370, AT3G43290, AT1G32020, AT5G58030, AT5G50030, AT5G47600, SEC22, AT3G43280, AT1G16250, AT1G63300, atp1, AT1G53890, AT1G10730, AT3G19002,
HCF136, AT1G77370, AT5G55680, AT4G05497, AT5G21050, AT2G21250, SPL12, AT3G56430, AT5G52090, AT2G30505, LCV2, ATMG00040, AT5G41350, AT5G66607, MEKK3, AT5G25080, PIMT1, AT5G06610, NRPC2, AT5G38680, AT3G60370, AT1G56045, AT1G52790, AT5G04047, CDC45,
LHCB4.2, AT3G52680, SRC2, AT1G54380, AT3G06610, AT4G05490, AT4G16960, AT1G68200, BSK10, OSB3, GR1, AT2G35540, AT2G22820, AT1G75720, AT5G48190, FIP1[V], AT5G41612, AT5G11620, AT1G27890, CIP4, AT1G23300, AT4G37409, AT3G09480, AT1G11740, IDH-VI,
AT1G51310, AT1G10095, AT2G25570, AT3G53740, AT2G33175, AT2G29020, MTP11, AT2G33509, AT5G35300, MED32, LPPgamma, LOL2, AT2G16460, AT4G03723, ROPGEF4, AT2G29670, AT1G79290, NRS/ER, AT1G06580, AT5G17110, TGA7, AT3G44704, AT3G62070, AT1G51570, AT2G41060,
AT2G42370, IMPA-5, SRPK4, AT3G48275, AT3G11230, AT3G26510, FAB1D, AT3G14220, AT4G16840, AT4G03030, CALS1, AT3G43574, AT5G04600, AT4G15520, AT1G13780, AT2G31610, AT2G10450, AT1G53900, AT2G29628, AT2G37730, AT1G71470, AT3G53870, OVA9, AT5G59990, AT3G54360,
ROPGEF10, AT3G01030, AT3G52110, AT5G17090, AT4G19970, UGT71C2, AT3G13410, AT2G03822, AT4G25330, AT5G02180, AT2G35490, AT2G20060, AT2G26380, AAE15, FRS4, AT1G26900, DAU2, AT5G39560, 2A6, SPPA, AT5G02830, AT1G01725, AT5G25580, AT2G40955, AT1G01440,
AT3G29310, CIPK7, CES, AT2G17033, RTL2, AT1G15860, DEG14, Tic20-IV, AT3G30300, AT2G41790, AT3G26370, AT2G43720, NHX8, AT3G49420, AT4G17470, AT3G10585, AT2G07719, PFI, AT5G65650, WRKY7, AT1G20515, AT1G33612, AT3G55677, AT1G43005, AT1G56290,
AT3G43291, AT5G28823, AT1G73980, AT3G06220, AT1G79540, AT5G35753, AT5G26749, AT1G72590, XYP2, AT3G03230, AT5G55050, ELO1, AT5G13380, AT3G26470, AT1G73460, AT5G03450, AT5G43670, AT3G30456, AT1G29700, AT4G09520, TRFL8, PSD1, AT1G60900, AT3G54366, AT2G41080,
AT4G25290, AT2G21780, AT5G55670, CNX3, NAC064, AT3G02810, ACT3, DiT2.2, AT1G70180, RPS4, HB17, BCCP2, AT5G07890, AHP5, AT1G23910, MAP70-3, APX6, AT2G22610, PLDP2, AT2G15327, BZO2H3, PRMT7, AT5G42000, AT1G53710, AT1G79640,
ORP4C, CYCP3;2, AT5G64670, AT3G05550, FLN1, ARFD1B, AT5G41850, AT4G35130, AT2G22345, AT4G25300, AT2G22370, AT1G09880, AT4G13130, DEG15, PRF1, AT4G01200, AT5G09720, AT3G17530, AT2G05250, AT3G56780, AT5G12110, AT3G44760, HSP70, ELF4-L4, AT3G21400,
AT1G18940, REV7, AT1G70518, CHR18, AT4G03740, AE7, AT3G44950, AT1G01305, AT5G57830, KCS18, AT4G37420, AT5G42850, AT4G17910, AT1G49360, AT4G16162, AT4G03935, AT1G72410, FAD6, AT1G45165, RPL10B, AT4G35987, COV1, AT5G28740, AT5G51170, ATG18D,
AT3G55540, WRKY59, AT5G43245, AT5G01850, AT1G35617, AT2G36170, AT5G52380, PYRB, KT2/3, AT1G58590, AT5G35930, AT1G26558, ATMG00300, ABCG8, AT3G15410, RPH1, RPN5B, AT1G64583, AT5G09655, AT1G49840, AT3G11560, PABN1, AT2G48060, AT1G30710, AT3G22710,
AT3G28710, AT4G25719, AT4G18230, AT3G17560, AT4G12280, PAP15, AT2G38790, AT3G56310, AT1G35500, AT3G10845, AT1G76440, AT5G64680, AT1G19130, AT1G09740, AT1G77250, AT5G63480, AT5G44020, ABCG17, AT5G14330, EXO70H2, AT4G35530, AT1G52800, AT3G53860, ABCB6, AT1G64330,
AT3G63020, AT3G09850, Hsp70b, AT3G18050, AT1G74448, MCM2, AT1G27260, AT5G47150, AT2G48080, ATO, HDA9, AT3G44070, AT1G47330, AT1G08220, AT5G49000, RH20, AT1G40104, AT1G74330, AT2G30630, AT5G01200, AT5G06125, AT4G19070, AT2G37580, AT1G29630, OASA1,
AT4G39160, RH1, BSK11, AT4G10550, TOR1, AT1G29710, AT1G48170, AT4G01040, DIM1B, RPL23AA, AT5G47310, MDO1, CRR1, IQD22, AT3G28490, APE1, Cpn60beta2, AT3G15940, AT1G67120, AT3G53640, AT4G39560, AT4G26980, ATMG01220, AT3G52765, AT1G35660,
AT2G10537, SYP73, ARP6, ATHXK4, AT3G25855, AT5G27980, SYP31, AT5G40410, LUL3, CLF, ATMIN7, AXR1, AT1G64580, AT4G00590, AT4G13330, AT5G51080, AT5G04810, EDA4, TPK2, AT1G15772, AT1G52730, AT2G25310, AT4G10845, AT4G26730, AT2G04378,
AT2G16930, AT4G27654, AT5G60090, MGT7, D6PKL2, AT4G01270, GAF1, AT3G45720, AT1G77122, PLAT1, AT3G53650, OZF2, AT1G04800, VAR3, NRPB2, AT5G58340, PRA7, AT5G45410, AT3G03160, AT5G60820, AT1G11950, CID3, AT1G03030, AT5G43725, MYB25,
ARI2, AT4G37240, AT1G70120, AT3G57020, AT2G40860, NTRC, AT3G21660, AT5G57080, UGT71B6, AT1G59860, AT2G21260, UBC32, AT3G16010, ABCA11, 2-Cys Prx B, AT3G26870, AT1G47570, AT5G20820, URE, AT2G42030, CHX25, BZIP60, AT5G48710, PUP5, SNOR37-2,
AT5G07800, AT1G16570, AT1G62900, AT1G20580, AT2G43560, AT1G33600, AT3G47680, AT3G59950, AT1G11220, AT2G14070, AT1G77270, AT5G04050, AT5G15520, AT2G39620, AT1G73710, TRM21, SBI1, AT4G20300, AAT, AT2G22340, AT1G73970, IMPA-9, AT1G51040, AT5G55125, BPM5,
DEG13, AT4G08540, RRS1, AT1G49380, RPB5C, NOXY2, AT5G26180, SK 11, MORF6, AT5G18085, RKF3, POLA3, AT2G03040, MAPR3, AT3G10630, AT2G11522, AT5G13610, AT3G42310, AT1G45015, AT2G13422, AT4G29520, AT1G29560, AT4G19870, AT1G55340, AT5G40140,
AT4G29480, CIPK4, AT5G04710, AT1G14070, LPA66, AT3G01400, AT4G19865, LSM8, AT1G22540, AT1G01730, AT5G06280, MAPKKK19, VAB1, AT1G28590, EMB2786, AT2G20635, AT2G19340, DIT2.1, ASPG1, AT5G26840, NTMC2T5.2, SEC5B, AT3G20340, LBD7, CLC-F,
AT5G65560, AT5G10710, AT2G39805, AT3G47020, AT4G32670, AT5G10700, UCNL, AT4G39235, AT2G04620, AT1G72530, AT2G07363, AT2G44640, BLOS1, ERG28, AT3G18230, AT1G18180, AT2G45520, AT3G17900, STT3A, RPS2, WRI4, FES1, AT3G32180, PLDEPSILON, AT3G17400,
AT4G26800, AT5G61050, TIM, AT1G17450, AT4G29530, FLA20, CDC25, AT5G04030, ABI5, BAG5, AQI, AT3G43340, AT1G51350, PEX13, AT4G09840, AT1G07702, AT2G27200, AT5G15022, AT1G59910, AT2G18770, AT3G27328, MFP1, AT2G33655, AT1G23700, TO1,
AT5G28810, AT5G60990, AT3G03610, AT1G06002, SAUR21, AT5G28000, AT3G13780, VIM5, AT1G70750, AT3G29644, AT3G06780, ARGAH2, AT5G17660, AT1G24230, UMAMIT3, emb1129, AT1G30475, 4CL1, AT4G32265, AT5G28560, AT1G28950, AT2G25100, ABCI12, AT1G22882, AT1G17410,
VP2, AT5G18780, SNOR30, AT3G55600, NMT1, PP2-B1, AT4G28010, cPT4, UMAMIT40, AT1G49750, CRF7, AT2G23450, AT5G53270, AT1G10530, AT4G09430, APPR6, AT3G43583, AT4G37020, AT5G55780, IBS1, TET14, AT1G13910, AT1G54520, AT2G40420, AT5G07900,
AT5G23520, AT1G44890, EMB1968, OPCL1, AT3G42148, AT3G45420, C4H, AT3G44370, AT5G11640, AT4G09850, RH36, AT1G66620, AT1G11880, AT3G19410, AT4G32270, AT3G49645, BLH8, FKF1, AT1G62422, AT5G54240, AT3G27990, AT3G06470, AT2G40960, AT3G15280, AT1G29180,
AT3G45525, MYC4, AT5G15220, AT1G44085, AT2G30945, AT4G03635, AT1G73580, AT3G29560, AT5G22670, AT5G11780, AT3G62050, AT1G67540, AT4G00232, FLA17, LRB3, AT5G09570, AT1G28000, AT3G54085, AT5G34871, MAF4, AT5G62065, AAC2, RIBA2, AT1G78915, AT1G16040,
FDM5, NRPE3B, AT2G45910, AT5G24040, AT2G04940, AT1G47350, AT1G25370, ABCI17, AT5G61090, AT4G19240, MAPKKK15, AT1G61450, AT3G04721, AT3G58210, AT1G31258, AT4G35540, AT3G48950, AT5G23920, EX2, AT3G17740, AT5G22170, AT5G37400, UK/UPRT1, HTA6, NRPB3,
HAP2, AT2G30350, AT4G08593, AT4G26910, REF6, SR45a, ENA, AT1G36078, AT3G13900, AT5G14990, AT4G25020, AT1G79600, AT4G15260, AT2G48130, AT2G18910, AT4G16748, AT2G31600, AT2G18930, AT3G56890, SAUR24, AT4G31010, AT4G26680, AT3G55720, AT3G02450, AT4G04402,
ZIP8, AT4G00234, AT3G43402, CHX3, AT4G29490, ATMG00610, E1 ALPHA, MGT5, AT1G23935, STV1, FUT5, AT5G50780, AT2G45010, AT5G12280, AT1G21830, AT3G29690, AT4G07990, XRCC3, AT5G45570, AT4G38545, AT2G47360, AT4G28430, RALFL24, SS4, AT4G38550,
AT1G18720, AT1G33290, AT1G53870, MOS2, AT3G44755, AT2G20420, AT3G05560, AT3G49725, AT4G28440, SK18, ATXR2, AT4G16940, DES-1-LIKE, AT1G19960, BSK1, AT5G02340, DHS2, AT5G46870, IMS1, AT2G23830, GATL2, AT3G25099, GLB3, AT1G19040, AT1G31150,
NRT2.4, AT1G27520, AT5G16090, AtPOT1b, AT1G18830, AT4G12382, AT3G09490, FAO3, PGR3, AT1G71528, AT4G08310, AT2G18740, AT4G29250, AT1G61430, MTR4, ENO1, AT1G75295, NDPK2, AT2G33250, D27, AT5G37940, MAP2A, AT5G26110, SHB, AT5G18220,
TED7, GH9B6, AT5G23280, AT3G19790, FUS5, AT3G16990, AT1G49830, AT1G22490, AT1G50970, CYSA, REF4, RGTA2, AT3G15290, AT3G02420, AT5G49840, AT4G18810, AT1G19025, SYP122, DRP3B, AT2G41930, HHP2, AT5G08420, PIN1, AT3G30220, AT1G56040,
AT5G27750, AT5G17100, AT1G17330, AT5G40290, AT4G07408, BGLU1, AT2G01740, MOT2, AT1G78450, AT1G55535, AT3G09730, MTN1, AT3G22100, AT1G69070, NRT1.6, AT1G53880, AT4G00520, AT1G24010, AT1G25520, ABCA12, AT3G22180, AT1G24267, AT5G47290, AT1G61640, AT3G18790,
AT5G45275, AT4G17483, AT1G74270, TRFL5, AT5G19750, AT2G23118, AT5G24680, AT1G33670, AT1G07615, AT5G54569, SDH3-2, AT4G08406, AT4G10070, AT1G64290, AT5G41870, AT4G01883, bHLH39, AT5G43720, AT3G29270, GSTU8, AT1G11655, AT4G01880, AT3G05110, AT5G38890, AT1G64295,
AT4G00920, AT2G37975, ABCI11, GATB, AT5G16500, AT2G16015, AT3G29010, ACP5, EX1, AT5G58790, AT5G18740, AT2G17055, PR4, AT3G17720, AT5G50990, AT4G16215, AT4G32510, RUG2, AT2G22380, AT3G05130, AT4G00500, AT1G69485, EOL2, AT4G16710, AT1G15045,
AT4G21720, PUM20, ASY2, AT2G45850, AT5G44980, AT2G48000, AT5G57460, AT4G04077, AT4G39150, PAP13, THX, AGL31, AT3G61113, MCM9, AT5G10950, AT3G27420, AT5G42700, AT4G01023, AT5G49040, AT5G60010, MYC3, AT1G64255, AT1G61080, AT2G27790, NDC1,
AT4G32680, MLO5, AT1G64530, AT5G06810, AT5G06060, AT4G34960, AT1G48315, AT1G77090, EMB2820, AT4G10060, AT2G15630, A7, AT2G23690, AAR3, LOH2, AT1G07820, SETH2, AT2G10975, AT1G70220, AT3G09720, RUS6, AT4G25280, AT1G71060, AT5G58330, AT2G02030,
EMB3147, SDH3-1, CPUORF7, AT2G10340, AT3G06600, AT4G27852, AT1G28307, COPT3, UMAMIT6, AT1G55770, AT1G68650, AT1G76720, AT3G17270, AT2G18193, MUS81, CYP59, CW7, AT5G18330, AT1G65000, AT4G15096, AT4G24590, AT2G07213, AT2G03280, AT3G50250, AT1G16630,
AT1G48190, AT1G78640, SIC, SNZ, AT1G57690, AT3G07380, AT4G19270, AT5G17070, AT2G44995, ILL1, LYK5, PRMT4B, AT1G49920, SDIR1, GLCAK, AT1G61440, AT5G35890, DHNAT2, AT2G43470, AT2G26130, U6-1, XID, FLA2, AT3G18880, AT4G09810,
AT5G02590, AT5G42570, AT3G25210, AT2G09970, AT3G45460, AT1G61600, AT1G15530, AT1G14060, XPB2, AT1G64260, AT4G00342, AT1G20530, AT1G16310, AT3G01331, HHP3, PANK2, AT4G13000, RSH2, SINAT2, VAP27-1, APD3, TMT1, GDPD5, AT5G19250, IMD3,
AT2G41050, AT5G03944, CYCT1;2, AT1G51172, AT3G17620, AT3G43740, AT3G54363, AT3G58420, AT1G76020, SCAMP2

Transcription factor gene: AT3G14180
Family: Trihelix
Product: sequence-specific DNA binding transcription factor
